MapMan bin: Cell wall organisation > cutin and suberin > cutin polyester biosynthesis > lysophospholipase (BDG)
Species: Triticum turgidum
Database: MapMan bin assignment (PLAZA 5.0)
Identifier: 21.9.5.1
Parent bin: Cell wall organisation > cutin and suberin > cutin polyester biosynthesis

Genes assigned to this bin (6):
TRITD1Bv1G114700, TRITD2Av1G026270, TRITD7Av1G017740, TRITD2Bv1G034210, TRITD4Av1G244120, TRITD1Av1G121890
